Glutathione biosynthesis in Trichinella nelsoni

Class: Sulfur metabolism. Proteins placed by automatic annotation (unreviewed entries).

Sub-pathway: glutathione from L-cysteine and L-glutamate
Step 1 of 2: glutamate--cysteine ligase (EC 6.3.2.2). Genes: gcs-1 (T07_4980, A0A0V0SIN1)
  L-cysteine + L-glutamate + ATP = gamma-L-glutamyl-L-cysteine + ADP + phosphate + H(+) [RHEA:13285]
